A KEGG organism pathway
Organism: Pandoraea sputorum (Prokaryotes > Bacteria > Betaproteobacteria > Pandoraea)
Derived from the reference map by orthology, which does not show that the pathway is active here.

Reactions:
  cis-4-Hydroxy-D-proline => 1-Pyrroline-4-hydroxy-2-carboxylate. cis-4-Hydroxy-D-proline + Acceptor <=> 1-Pyrroline-4-hydroxy-2-carboxylate + Reduced acceptor (R11428, EC 1.5.99.-). Catalysed by D-hydroxyproline dehydrogenase subunit gamma: NA29_12715.
  2,5-Dioxopentanoate => 2-Oxoglutarate. 2,5-Dioxopentanoate + NADP+ + H2O <=> 2-Oxoglutarate + NADPH + H+ (R00264, EC 1.2.1.26). Catalysed by 2,5-dioxopentanoate dehydrogenase: NA29_24800.
  cis-4-Hydroxy-D-proline => 1-Pyrroline-4-hydroxy-2-carboxylate. cis-4-Hydroxy-D-proline + Oxygen <=> 1-Pyrroline-4-hydroxy-2-carboxylate + Hydrogen peroxide (R04221, EC 1.4.3.3). Catalysed by D-amino-acid oxidase: NA29_06815.
  D-Ornithine => 5-Amino-2-oxopentanoic acid. D-Ornithine + H2O + Oxygen <=> 5-Amino-2-oxopentanoic acid + Ammonia + Hydrogen peroxide (R02457, EC 1.4.3.3). Catalysed by D-amino-acid oxidase: NA29_06815.
  D-Ornithine <=> 5-Amino-2-oxopentanoic acid. D-Ornithine + 2-Oxo acid <=> 5-Amino-2-oxopentanoic acid + D-Amino acid (R02459, EC 2.6.1.21). Catalysed by D-alanine transaminase: NA29_06580.
  D-Arginine => 5-Guanidino-2-oxopentanoate. D-Arginine + H2O + Oxygen <=> 5-Guanidino-2-oxopentanoate + Ammonia + Hydrogen peroxide (R02923, EC 1.4.3.3). Catalysed by D-amino-acid oxidase: NA29_06815.
  D-Arginine <=> 5-Guanidino-2-oxopentanoate. D-Arginine + 2-Oxo acid <=> 5-Guanidino-2-oxopentanoate + D-Amino acid (R02924, EC 2.6.1.21). Catalysed by D-alanine transaminase: NA29_06580.
  L-Arginine <=> D-Arginine (R00567, EC 5.1.1.10). Catalysed by amino-acid racemase: NA29_21290.
  L-Alanine <=> D-Alanine (R00401, EC 5.1.1.1). Catalysed by alanine racemase: NA29_17500.
  D-Alanine <=> Pyruvate. D-Alanine + 2-Oxoglutarate <=> Pyruvate + D-Glutamate (R01148, EC 2.6.1.21). Catalysed by D-alanine transaminase: NA29_06580.
  D-Alanine => D-Alanyl-D-alanine. ATP + 2 D-Alanine <=> ADP + Orthophosphate + D-Alanyl-D-alanine (R01150, EC 6.3.2.4). Catalysed by D-alanine-D-alanine ligase: NA29_15840, NA29_01360.
  D-Alanine <=> Pyruvate. D-Amino acid + Pyruvate <=> 2-Oxo acid + D-Alanine (R01344, EC 2.6.1.21). Catalysed by D-alanine transaminase: NA29_06580.
  L-Aspartate <=> D-Aspartate (R00491, EC 5.1.1.13). Catalysed by aspartate racemase: NA29_11170.
  L-Glutamine <=> D-Glutamine (R00579, EC 5.1.1.10). Catalysed by amino-acid racemase: NA29_21290.
  D-Glutamine => D-Glutamate. D-Glutamine + H2O <=> D-Glutamate + Ammonia (R01579, EC 3.5.1.2). Catalysed by glutaminase: NA29_22225.
  D-Glutamate => UDP-N-acetylmuramoyl-L-alanyl-D-glutamate. ATP + UDP-N-acetylmuramoyl-L-alanine + D-Glutamate <=> ADP + Orthophosphate + UDP-N-acetylmuramoyl-L-alanyl-D-glutamate (R02783, EC 6.3.2.9). Catalysed by UDP-N-acetylmuramoylalanine--D-glutamate ligase: NA29_01380.
  N-Acetyl-D-glutamate <=> N-Acetyl-L-glutamate (R13097, EC 5.1.1.25). Catalysed by L-Ala-D/L-Glu epimerase / N-acetyl-D-glutamate racemase: NA29_21345.
  L-Glutamate <=> D-Glutamate (R00260, EC 5.1.1.3). Catalysed by glutamate racemase: NA29_09190.
  L-Serine <=> D-Serine (R00589, EC 5.1.1.10). Catalysed by amino-acid racemase: NA29_21290.
  D-Serine <=> Pyruvate. D-Serine <=> Pyruvate + Ammonia (R00221, EC 4.3.1.18). Catalysed by D-serine dehydratase: NA29_08565.
  L-Ornithine <=> D-Ornithine (R00672, EC 5.1.1.10). Catalysed by amino-acid racemase: NA29_21290.
  D-Phenylalanine => Phenylpyruvate. D-Phenylalanine + H2O + Quinone <=> Phenylpyruvate + Ammonia + Hydroquinone (R01374, EC 1.4.5.1). Catalysed by D-amino-acid dehydrogenase: NA29_11180, NA29_14590, NA29_19905.
  D-Phenylalanine <=> Phenylpyruvate. D-Phenylalanine + 2-Oxoglutarate <=> Phenylpyruvate + D-Glutamate (R01582, EC 2.6.1.21). Catalysed by D-alanine transaminase: NA29_06580.
  L-Cysteine <=> D-Cysteine (R00903, EC 5.1.1.10). Catalysed by amino-acid racemase: NA29_21290.
  D-Proline => 1-Pyrroline-2-carboxylate. D-Proline + Oxygen <=> 1-Pyrroline-2-carboxylate + Hydrogen peroxide (R02894, EC 1.4.3.3). Catalysed by D-amino-acid oxidase: NA29_06815.
  D-Threonine <=> Acetaldehyde + Glycine. D-Threonine <=> Glycine + Acetaldehyde (R08195, EC 4.1.2.42). Catalysed by D-threonine aldolase: NA29_10435.
  LL-2,6-Diaminoheptanedioate <=> meso-2,6-Diaminoheptanedioate (R02735, EC 5.1.1.7). Catalysed by diaminopimelate epimerase: NA29_05375.
  meso-2,6-Diaminoheptanedioate => L-Lysine. meso-2,6-Diaminoheptanedioate <=> L-Lysine + CO2 (R00451, EC 4.1.1.20). Catalysed by diaminopimelate decarboxylase: NA29_02590.
  L-Lysine <=> D-Lysine (R00460, EC 5.1.1.10). Catalysed by amino-acid racemase: NA29_21290.
  D-Lysine => 6-Amino-2-oxohexanoate. D-Lysine + 2-Oxo acid <=> 6-Amino-2-oxohexanoate + D-Amino acid (R02851, EC 2.6.1.21). Catalysed by D-alanine transaminase: NA29_06580.

Compounds on the reference map, across all species:
Pyruvate; L-Glutamate; 2-Oxoglutarate; Oxaloacetate; Glycine; L-Alanine; L-Lysine; L-Aspartate; L-Arginine; L-Glutamine; L-Serine; L-Methionine; L-Ornithine; L-Phenylalanine; Acetaldehyde; L-Cysteine; D-Alanine; Putrescine; L-Histidine; L-Proline; Phenylpyruvate; L-Threonine; D-Glutamate; D-Aspartate; 5-Aminopentanoate; 2,5-Dioxopentanoate; D-Ornithine; N-Acetyl-L-glutamate; LL-2,6-Diaminoheptanedioate; meso-2,6-Diaminoheptanedioate; UDP-N-acetylmuramoyl-L-alanyl-D-glutamate; D-Lysine; D-Serine; D-Proline; D-Arginine; D-Cysteine; D-Glutamine; D-Threonine; D-Methionine; D-Alanyl-D-alanine; 5-Amino-2-oxopentanoic acid; Hydroxyproline; 4-Methylthio-2-oxobutanoic acid; Bacitracin; Cadaverine; D-Lombricine; 5-Oxo-D-proline; D-Phenylalanine; N-Phospho-D-lombricine; 6-Amino-2-oxohexanoate; 2-Amino-4-oxopentanoic acid; cis-4-Hydroxy-D-proline; 1-Pyrroline-2-carboxylate; 5-Guanidino-2-oxopentanoate; 5-D-Glutamyl-D-glutamyl-peptide; (2R,4S)-2,4-Diaminopentanoate; O-D-Alanyl-poly(ribitol phosphate); 1-Pyrroline-4-hydroxy-2-carboxylate; D-Alanyl-alanyl-poly(glycerolphosphate); (2R,5S)-2,5-Diaminohexanoate; N-Acetyl-D-phenylalanine; 2-Amino-5-oxohexanoate; Linatine; 2-Oxo-4-hydroxy-5-aminovalerate; Pyrrole-2-carboxylate; D-Histidine; Staphylopine; (2S)-2-Amino-4-{[(1R)-1-carboxy-2-(1H-imidazol-4-yl)ethyl]amino}butanoate; N-Acetyl-D-glutamate

This pathway is D-Amino acid metabolism - Pandoraea sputorum.
KEGG pathway pspu00470
Class: Metabolism > Metabolism of other amino acids

Related pathways:
  Glycolysis / Gluconeogenesis; Citrate cycle (TCA cycle); Alanine, aspartate and glutamate metabolism; Glycine, serine and threonine metabolism; Cysteine and methionine metabolism; Lysine biosynthesis; Lysine degradation; Arginine and proline metabolism; Histidine metabolism; Phenylalanine metabolism; Peptidoglycan biosynthesis; Pyruvate metabolism
